Organism: Elaeis guineensis
Source: OilpalmCyc enzyme list, placed on PMN pathways by enzyme name (computationally predicted pathway/genome database)

Reactions in order:
1. chorismate => prephenate (EC 5.4.99.5)
   enzyme: chorismate mutase, encoded by p5.00_sc00118_p0022, p5.00_sc00151_p0008, p5.00_sc00363_p0002, p5.00_sc00621_p0002, p5.00_sc00044_p0033
2. prephenate + L-glutamate <=> L-arogenate + 2-oxoglutarate (EC 2.6.1.79)
   no enzyme is linked to this step in the database
3. H+ + L-arogenate => CO2 + H2O + L-phenylalanine (EC 4.2.1.91)
   enzyme: arogenate dehydratase, encoded by p5.00_sc00107_p0013, p5.00_sc07714_p0001, p5.00_sc00121_p0086, p5.00_sc00012_p0023, p5.00_sc00016_p0108, p5.00_sc00002_p0366, p5.00_sc00002_p0367, p5.00_sc00450_p0004, p5.00_sc00038_p0057, p5.00_sc02434_p0001

Genes (15): p5.00_sc00118_p0022, p5.00_sc00151_p0008, p5.00_sc00363_p0002, p5.00_sc00621_p0002, p5.00_sc00044_p0033, p5.00_sc00107_p0013, p5.00_sc07714_p0001, p5.00_sc00121_p0086, p5.00_sc00012_p0023, p5.00_sc00016_p0108, p5.00_sc00002_p0366, p5.00_sc00002_p0367, p5.00_sc00450_p0004, p5.00_sc00038_p0057, p5.00_sc02434_p0001

Pathway name: L-phenylalanine biosynthesis II

Identifier: PWY-3462
Pathway class: L-phenylalanine Biosynthesis
Part of: superpathway of L-phenylalanine and L-tyrosine biosynthesis
Evidence in the reference record: computational

Summary (from the reference record of this pathway):
The three aromatic amino acids, tryptophan, tyrosine, and phenylalanine, derived from the common precursor chorismate, are not only constituents of proteins but also precursors of many secondary metabolites found in plants. There are two possible routes to synthesize phenylalanine from the intermediate prephenate: via arogenate by the activity of prephenate aminotransferase or via phenylpyruvate by the activity of prephenate dehydratase. The phenylpyruvate route has been confirmed in many microorganisms including E.coli and yeast. However, compiling evidence suggests that many plants employ the arogenate route. There is so far no evidence for the phenylpyruvate route in plants. Prephenate dehydratase has never been detected in any plants. Yet, the two alternative routes have been reported co-exist in many microorganisms. Arogenate is the branch-point and the immediate precursor for the synthesis of both tyrosine and phenylalanine. Arogenate dehydratase is the key enzyme channeling arogenate towards phenylalanine synthesis. Its activity is strongly feedback inhibited by phenylalanine.
